A KEGG organism pathway
Organism: Crossiella sp. CA-258035 (Prokaryotes > Bacteria > Actinomycetota > Crossiella)
The steps and any description are KEGG's general ones. This genome's genes are matched to them by orthology.

Reactions:
  L-Asparagine => L-Aspartate. L-Asparagine + H2O <=> L-Aspartate + Ammonia (R00485, EC 3.5.1.1). Catalysed by L-asparaginase: N8J89_26240; L-asparaginase / beta-aspartyl-peptidase: N8J89_14170.
  3-Cyano-L-alanine => gamma-Glutamyl-beta-cyanoalanine. 3-Cyano-L-alanine + L-Glutamate <=> gamma-Glutamyl-beta-cyanoalanine + H2O (R03970, EC 2.3.2.2). Catalysed by gamma-glutamyltranspeptidase / glutathione hydrolase: N8J89_00305, ggt (N8J89_05775).
  3-Aminopropiononitrile => gamma-Glutamyl-beta-aminopropiononitrile. 3-Aminopropiononitrile + L-Glutamate <=> gamma-Glutamyl-beta-aminopropiononitrile + H2O (R03971, EC 2.3.2.2). Catalysed by gamma-glutamyltranspeptidase / glutathione hydrolase: N8J89_00305, ggt.
  Dhurrin => (S)-4-Hydroxymandelonitrile. Dhurrin + H2O <=> (S)-4-Hydroxymandelonitrile + beta-D-Glucose (R10035, EC 3.2.1.21). Catalysed by beta-glucosidase: N8J89_07275, N8J89_11385, N8J89_12990, N8J89_17230, N8J89_17440, N8J89_35530; beta-glucosidase: N8J89_00175, N8J89_17010, N8J89_23160, N8J89_28160.
  Glycine <=> L-Serine. 5,10-Methylenetetrahydrofolate + Glycine + H2O <=> Tetrahydrofolate + L-Serine (R00945, EC 2.1.2.1). Catalysed by glycine hydroxymethyltransferase: N8J89_05960, N8J89_33420.
  Prunasin => Mandelonitrile. Prunasin + H2O <=> Mandelonitrile + D-Glucose (R02558, EC 3.2.1.21). Catalysed by beta-glucosidase: N8J89_07275, N8J89_11385, N8J89_12990, N8J89_17230, N8J89_17440, N8J89_35530; beta-glucosidase: N8J89_00175, N8J89_17010, N8J89_23160, N8J89_28160.
  Amygdalin => Prunasin. Prunasin + D-Glucose <=> Amygdalin + H2O (R02985, EC 3.2.1.21). Catalysed by beta-glucosidase: N8J89_07275, N8J89_11385, N8J89_12990, N8J89_17230, N8J89_17440, N8J89_35530; beta-glucosidase: N8J89_00175, N8J89_17010, N8J89_23160, N8J89_28160.
  Lotaustralin => (2R)-2-Hydroxy-2-methylbutanenitrile. Lotaustralin + H2O <=> (2R)-2-Hydroxy-2-methylbutanenitrile + beta-D-Glucose (R10039, EC 3.2.1.21). Catalysed by beta-glucosidase: N8J89_07275, N8J89_11385, N8J89_12990, N8J89_17230, N8J89_17440, N8J89_35530; beta-glucosidase: N8J89_00175, N8J89_17010, N8J89_23160, N8J89_28160.
  Linamarin => Acetone cyanohydrin. Linamarin + H2O <=> Acetone cyanohydrin + beta-D-Glucose (R10040, EC 3.2.1.21). Catalysed by beta-glucosidase: N8J89_07275, N8J89_11385, N8J89_12990, N8J89_17230, N8J89_17440, N8J89_35530; beta-glucosidase: N8J89_00175, N8J89_17010, N8J89_23160, N8J89_28160.

This pathway is Cyanoamino acid metabolism - Crossiella sp. CA-258035.
KEGG pathway cros00460
Class: Metabolism > Metabolism of other amino acids
